Cobalamin transport and metabolism - Segatella copri
KEGG pathway pcoi04980
Organism: Segatella copri (Prokaryotes > Bacteria > Bacteroidota > Segatella)
Genes are placed on KEGG's reference pathway by orthology. The organism may not use every step.
Only part of this genome's gene assignments is listed here.
Class: Organismal Systems > Digestive system

[Genes]
metH (LK433_08925): 5-methyltetrahydrofolate--homocysteine methyltransferase [K00548; EC 2.1.1.13]
